Organism: Lucilia sericata. Proteins placed by automatic annotation (unreviewed entries).

Member: cytochrome-c oxidase (EC 7.1.1.9). Genes: COI (A6YH49), coxI (A7DT70), COX1 (C0L0H1), O20746, Q4PNZ5, cox1 (A0A140CP81), A0A1W5PX21
  4 Fe(II)-[cytochrome c] + O2 + 8 H(+)(in) = 4 Fe(III)-[cytochrome c] + 2 H2O + 4 H(+)(out) [RHEA:11436]

Pathway: oxidative phosphorylation (energy metabolism) in Lucilia sericata.
